Biosynthesis of unsaturated fatty acids - Nocardia tengchongensis
KEGG pathway ntc01040
Organism: Nocardia tengchongensis (Prokaryotes > Bacteria > Actinomycetota > Nocardia)
Derived from the reference map by orthology, which does not show that the pathway is active here.
Class: Metabolism > Lipid metabolism

[Reactions]
* (6Z,9Z,12Z,15Z,18Z,21Z)-Tetracosahexaenoyl-CoA => (2E,6Z,9Z,12Z,15Z,18Z,21Z)-Tetracosaheptaenoyl-CoA. (6Z,9Z,12Z,15Z,18Z,21Z)-Tetracosahexaenoyl-CoA + Oxygen <=> (2E,6Z,9Z,12Z,15Z,18Z,21Z)-Tetracosaheptaenoyl-CoA + Hydrogen peroxide (R07934, EC 1.3.3.6). Catalysed by acyl-CoA oxidase: KHQ06_21095, KHQ06_29720.
* (6Z,9Z,12Z,15Z,18Z)-Tetracosapentaenoyl-CoA => (2E,6Z,9Z,12Z,15Z,18Z)-Tetracosahexaenoyl-CoA. (6Z,9Z,12Z,15Z,18Z)-Tetracosapentaenoyl-CoA + Oxygen <=> (2E,6Z,9Z,12Z,15Z,18Z)-Tetracosahexaenoyl-CoA + Hydrogen peroxide (R07950, EC 1.3.3.6). Catalysed by acyl-CoA oxidase: KHQ06_21095, KHQ06_29720.
* Palmitoyl-CoA => Hexadecanoic acid. Palmitoyl-CoA + H2O <=> CoA + Hexadecanoic acid (R01274, EC 3.1.2.2, 3.1.2.20, 3.1.2.-). Catalysed by acyl-CoA thioesterase I: KHQ06_35520; acyl-CoA thioesterase II: KHQ06_14945, KHQ06_18285, KHQ06_29195, KHQ06_31880.
* Octadecanoyl-[acyl-carrier protein] => Oleoyl-[acyl-carrier protein]. Octadecanoyl-[acyl-carrier protein] + 2 Reduced ferredoxin + Oxygen + 2 H+ <=> Oleoyl-[acyl-carrier protein] + 2 Oxidized ferredoxin + 2 H2O (R03370, EC 1.14.19.2). Catalysed by acyl-[acyl-carrier protein] desaturase: KHQ06_00530, KHQ06_02980, KHQ06_11795, KHQ06_24100, KHQ06_27005, KHQ06_27555, KHQ06_30360, KHQ06_31135, KHQ06_37620.
* Links Stearoyl-CoA and Oleoyl-CoA. Stearoyl-CoA + NADPH + H+ + Oxygen <=> Oleoyl-CoA + NADP+ + 2 H2O (R12048, EC 1.14.19.-). Catalysed by NADPH-dependent stearoyl-CoA 9-desaturase: KHQ06_12935, KHQ06_33200, KHQ06_36115, KHQ06_36650, KHQ06_12930; stearoyl-CoA 9-desaturase NADPH oxidoreductase: KHQ06_12940, KHQ06_36120.
